Vibrio_splendidus_S43_bc38__testmultiplegenomes_RAST_fbamodel_SEED_model (TheMEMOLab/SalmonMicrobialGenomeAtlas_SMGA), a genome-scale metabolic model of Vibrio splendidus: subsystems with one or two reactions
The model file names no subsystems; reactions are grouped by the subsystem or pathway that their identifiers have in BiGG, VMH, KEGG or MetaCyc, so a group may be only a fragment of its pathway.

- Glycerol-3-phosphate + Ubiquinone-8 → Glycerone-phosphate + Ubiquinol-8 in the cytosol_0. sn glycerol 3 phosphate ubiquinone 8 oxidoreductase (EC 1.1.5.3, 1.1.99.5), encoded by Vibrio_splendidus_S43_bc38__testmultiplegenomes.RAST.CDS.4502.
- Glycerol-3-phosphate + 2-Demethylmenaquinone 8 → Glycerone-phosphate + 2-Demethylmenaquinol 8 in the cytosol_0. anaerobic glycerol 3 phosphate dehydrogenase (EC 1.1.5.3, 1.1.99.5), encoded by Vibrio_splendidus_S43_bc38__testmultiplegenomes.RAST.CDS.4502.
Subsystem: glycerol-3-phosphate to cytochrome bo oxidase electron transfer

- H2O + PPi → 2 Phosphate + H+ in the cytosol_0. diphosphate phosphohydrolase (EC 3.6.1.1), encoded by Vibrio_splendidus_S43_bc38__testmultiplegenomes.RAST.CDS.2129 or Vibrio_splendidus_S43_bc38__testmultiplegenomes.RAST.CDS.2293.
Subsystem: (aminomethyl)phosphonate degradation

- Glycerol [cytosol_0] ⇌ Glycerol [extracellular_0]. glycerol transport in/out via diffusion reversible, encoded by Vibrio_splendidus_S43_bc38__testmultiplegenomes.RAST.CDS.4506.
Subsystem: glycerol degradation I

- NADPH + Acrylyl-CoA ⇌ NADP + Propionyl-CoA in the cytosol_0. propanoyl CoA NADP plus 2 oxidoreductase (EC 1.3.1.-, 1.3.1.84), encoded by Vibrio_splendidus_S43_bc38__testmultiplegenomes.RAST.CDS.16.
- FAD + Succinate + H+ → Fumarate + FADH2 in the cytosol_0. Succinate:(acceptor) oxidoreductase (EC 1.3.99.1), encoded by Vibrio_splendidus_S43_bc38__testmultiplegenomes.RAST.CDS.858 or Vibrio_splendidus_S43_bc38__testmultiplegenomes.RAST.CDS.857 or Vibrio_splendidus_S43_bc38__testmultiplegenomes.RAST.CDS.3012 or Vibrio_splendidus_S43_bc38__testmultiplegenomes.RAST.CDS.3013.
Subsystem: Carbon fixation pathways in prokaryotes

- O2 + H2O2 → 2 H+ + 2 O2- in the cytosol_0. Superoxide:superoxide oxidoreductase (EC 1.15.1.1), encoded by Vibrio_splendidus_S43_bc38__testmultiplegenomes.RAST.CDS.184 or Vibrio_splendidus_S43_bc38__testmultiplegenomes.RAST.CDS.965.
Subsystem: superoxide radicals degradation

- NADH + H+ + Butanal → NAD + n-Butanol in the cytosol_0. rxn02527 (EC 1.1.1.-), encoded by Vibrio_splendidus_S43_bc38__testmultiplegenomes.RAST.CDS.4404.
- ATP + CoA + Acetoacetate → PPi + AMP + H+ + Acetoacetyl-CoA in the cytosol_0. Acetoacetate:CoA ligase (AMP-forming) (EC 6.2.1.16), encoded by (Vibrio_splendidus_S43_bc38__testmultiplegenomes.RAST.CDS.605 or Vibrio_splendidus_S43_bc38__testmultiplegenomes.RAST.CDS.2865 or Vibrio_splendidus_S43_bc38__testmultiplegenomes.RAST.CDS.3361 or Vibrio_splendidus_S43_bc38__testmultiplegenomes.RAST.CDS.882) or Vibrio_splendidus_S43_bc38__testmultiplegenomes.RAST.CDS.4307.
Subsystem: Butanoate metabolism

- ADP [cytosol_0] + Phosphate [cytosol_0] + 4 H+ [extracellular_0] ⇌ H2O [cytosol_0] + ATP [cytosol_0] + 3 H+ [cytosol_0]. F1 ATPase (EC 3.6.3.14, 7.1.2.2), encoded by (Vibrio_splendidus_S43_bc38__testmultiplegenomes.RAST.CDS.3251 or Vibrio_splendidus_S43_bc38__testmultiplegenomes.RAST.CDS.3618) or (Vibrio_splendidus_S43_bc38__testmultiplegenomes.RAST.CDS.3252 or Vibrio_splendidus_S43_bc38__testmultiplegenomes.RAST.CDS.3617) or ((Vibrio_splendidus_S43_bc38__testmultiplegenomes.RAST.CDS.3621 or Vibrio_splendidus_S43_bc38__testmultiplegenomes.RAST.CDS.3249) and (Vibrio_splendidus_S43_bc38__testmultiplegenomes.RAST.CDS.3246 or Vibrio_splendidus_S43_bc38__testmultiplegenomes.RAST.CDS.3624) and Vibrio_splendidus_S43_bc38__testmultiplegenomes.RAST.CDS.3254 and (Vibrio_splendidus_S43_bc38__testmultiplegenomes.RAST.CDS.3248 or Vibrio_splendidus_S43_bc38__testmultiplegenomes.RAST.CDS.3622) and (Vibrio_splendidus_S43_bc38__testmultiplegenomes.RAST.CDS.3250 or Vibrio_splendidus_S43_bc38__testmultiplegenomes.RAST.CDS.3620) and (Vibrio_splendidus_S43_bc38__testmultiplegenomes.RAST.CDS.3247 or Vibrio_splendidus_S43_bc38__testmultiplegenomes.RAST.CDS.3623)) or (Vibrio_splendidus_S43_bc38__testmultiplegenomes.RAST.CDS.3616 or Vibrio_splendidus_S43_bc38__testmultiplegenomes.RAST.CDS.3253).
Subsystem: ATP biosynthesis

- D-Lactate + Ubiquinone-8 → Pyruvate + Ubiquinol-8 in the cytosol_0. D-lactate dehydrogenase (EC 1.1.-.-, 1.1.2.4, 1.1.5.-), encoded by Vibrio_splendidus_S43_bc38__testmultiplegenomes.RAST.CDS.4540.
Subsystem: superpathway of methylglyoxal degradation

- NADH + H+ + Ubiquinone-8 → NAD + Ubiquinol-8 in the cytosol_0. dihydronicotinamide adenine dinucleotide coenzyme Q reductase (EC 1.6.5.2, 1.6.5.3, 1.6.5.9), encoded by Vibrio_splendidus_S43_bc38__testmultiplegenomes.RAST.CDS.2199 or Vibrio_splendidus_S43_bc38__testmultiplegenomes.RAST.CDS.486 or Vibrio_splendidus_S43_bc38__testmultiplegenomes.RAST.CDS.4631 or Vibrio_splendidus_S43_bc38__testmultiplegenomes.RAST.CDS.4967.
- Succinate + Ubiquinone-8 → Fumarate + Ubiquinol-8 in the cytosol_0. fumarate reductase complex ie FRD involved in anaerobic respiration repressed in aerobic respiration (EC 1.3.5.1, 1.3.99.1), encoded by Vibrio_splendidus_S43_bc38__testmultiplegenomes.RAST.CDS.3010 or (Vibrio_splendidus_S43_bc38__testmultiplegenomes.RAST.CDS.857 and Vibrio_splendidus_S43_bc38__testmultiplegenomes.RAST.CDS.858 and Vibrio_splendidus_S43_bc38__testmultiplegenomes.RAST.CDS.3013 and Vibrio_splendidus_S43_bc38__testmultiplegenomes.RAST.CDS.3012) or Vibrio_splendidus_S43_bc38__testmultiplegenomes.RAST.CDS.860 or Vibrio_splendidus_S43_bc38__testmultiplegenomes.RAST.CDS.859 or Vibrio_splendidus_S43_bc38__testmultiplegenomes.RAST.CDS.3011.
Subsystem: aerobic respiration I (cytochrome c)

- ATP + Sedoheptulose7-phosphate → ADP + H+ + Sedoheptulose 1,7-bisphosphate in the cytosol_0. ATP:Sedoheptulose 7-phosphate 1-phosphotransferase (EC 2.7.1.11), encoded by Vibrio_splendidus_S43_bc38__testmultiplegenomes.RAST.CDS.189.
Subsystem: sedoheptulose bisphosphate bypass

- NADP + D-glucose-6-phosphate → NADPH + H+ + 6-phospho-D-glucono-1-5-lactone in the cytosol_0. D glucose 6 phosphate NADP plus 1 oxidoreductase (EC 1.1.1.363, 1.1.1.49), encoded by Vibrio_splendidus_S43_bc38__testmultiplegenomes.RAST.CDS.1439.
Subsystem: pentose phosphate pathway (oxidative branch) I

- H2O + Formyl-methanofurans + 2 Oxidizedferredoxin ⇌ CO2 + H+ + Methanofurans + 2 Reducedferredoxin in the cytosol_0. rxn46184_c0 (EC 1.2.7.12), encoded by Vibrio_splendidus_S43_bc38__testmultiplegenomes.RAST.CDS.4596 or Vibrio_splendidus_S43_bc38__testmultiplegenomes.RAST.CDS.2688.
Subsystem: methanogenesis from H2 and CO2

- H2O + Isochorismate → Pyruvate + 2,3-Dihydroxy-2,3-dihydrobenzoate in the cytosol_0. Isochorismate pyruvate-hydrolase (EC 3.3.2.1), encoded by Vibrio_splendidus_S43_bc38__testmultiplegenomes.RAST.CDS.2085 or Vibrio_splendidus_S43_bc38__testmultiplegenomes.RAST.CDS.4364.
Subsystem: Biosynthesis of siderophore group nonribosomal peptides

- S-Ribosylhomocysteine → Homocysteine + 4-5-dihydroxy-2-3-pentanedione in the cytosol_0. S ribosylhomocysteine lyase (EC 4.4.1.21), encoded by Vibrio_splendidus_S43_bc38__testmultiplegenomes.RAST.CDS.491.
Subsystem: S-adenosyl-L-methionine cycle I

- D-Arabinose5-phosphate ⇌ D-Ribulose5-phosphate in the cytosol_0. D arabinose 5 phosphate aldose ketose isomerase (EC 5.3.1.13), encoded by Vibrio_splendidus_S43_bc38__testmultiplegenomes.RAST.CDS.345.
Subsystem: superpathway of (Kdo)2-lipid A biosynthesis

- NADH + O2 + 2 H+ + 1-Hydroxy-2-naphthoate → H2O + NAD + CO2 + 1,2-Naphthalenediol in the cytosol_0. 1 hydroxy 2 naphthoate NADH oxygen oxidoreductase 2 hydroxylating decarboxylating (EC 1.14.13.1, 1.14.13.135), encoded by Vibrio_splendidus_S43_bc38__testmultiplegenomes.RAST.CDS.4782.
Subsystem: Polycyclic aromatic hydrocarbon degradation

- NAD + 2-Deoxy-D-gluconate ⇌ NADH + H+ + 3-Dehydro-2-deoxy-D-gluconate in the cytosol_0. 2-deoxy-D-gluconate 3-dehydrogenase (EC 1.1.1.125), encoded by Vibrio_splendidus_S43_bc38__testmultiplegenomes.RAST.CDS.4637 or Vibrio_splendidus_S43_bc38__testmultiplegenomes.RAST.CDS.3084.
Subsystem: 2-deoxy-D-glucose 6-phosphate degradation

- H2O + Inositol 1-phosphate → Phosphate + L-Inositol in the cytosol_0. 1D myo Inositol 1 phosphate phosphohydrolase (EC 3.1.3.25), encoded by Vibrio_splendidus_S43_bc38__testmultiplegenomes.RAST.CDS.2670.
- H2O + Inositol 4-phosphate → Phosphate + L-Inositol in the cytosol_0. 1D myo Inositol 4 phosphate phosphohydrolase (EC 3.1.3.25), encoded by Vibrio_splendidus_S43_bc38__testmultiplegenomes.RAST.CDS.2670.
Subsystem: Inositol phosphate metabolism

- H2O + Lauroyl-CoA → CoA + H+ + ddca in the cytosol_0. lauroyl CoA hydrolase (EC 3.1.2.2), encoded by Vibrio_splendidus_S43_bc38__testmultiplegenomes.RAST.CDS.2343.
Subsystem: sporopollenin precursors biosynthesis

- L-Glutamate + L-3-Cyanoalanine ⇌ H2O + gamma-Glutamyl-beta-cyanoalanine in the cytosol_0. (5-Glutamyl)-peptide:amino-acid 5-glutamyltransferase (EC 2.3.2.2), encoded by Vibrio_splendidus_S43_bc38__testmultiplegenomes.RAST.CDS.3557 or Vibrio_splendidus_S43_bc38__testmultiplegenomes.RAST.CDS.41.
Subsystem: Cyanoamino acid metabolism

- Pyruvate + Ciliatine ⇌ L-Alanine + Phosphonoacetaldehyde in the cytosol_0. (2-Aminoethyl)phosphonate:pyruvate aminotransferase (EC 2.6.1.37), encoded by Vibrio_splendidus_S43_bc38__testmultiplegenomes.RAST.CDS.3838.
- H2O + Phosphonoacetaldehyde → Phosphate + H+ + Acetaldehyde in the cytosol_0. 2-Phosphonoacetaldehyde phosphonohydrolase (EC 3.11.1.1), encoded by Vibrio_splendidus_S43_bc38__testmultiplegenomes.RAST.CDS.3840.
Subsystem: Phosphonate and phosphinate metabolism

- Pyruvate + L-Aspartate4-semialdehyde → 2 H2O + H+ + Dihydrodipicolinate in the cytosol_0. L Aspartate 4 semialdehyde hydro lyase adding pyruvate and cyclizing (EC 4.2.1.52), encoded by Vibrio_splendidus_S43_bc38__testmultiplegenomes.RAST.CDS.793.
Subsystem: L-lysine biosynthesis I

- Glycerol-3-phosphate + strcoa → CoA + 1-octadecanoyl-sn-glycerol 3-phosphate in the cytosol_0. acyl CoA sn glycerol 3 phosphate 1 O acyltransferase (EC 2.3.1.15), encoded by Vibrio_splendidus_S43_bc38__testmultiplegenomes.RAST.CDS.107.
Subsystem: superpathway of phospholipid biosynthesis I (bacteria)

- ATP + Lipoate → PPi + Lipoyl-AMP in the cytosol_0. ATP:lipoate adenylyltransferase (EC 2.7.7.63), encoded by Vibrio_splendidus_S43_bc38__testmultiplegenomes.RAST.CDS.4468.
- ATP + (R)-Lipoic acid → PPi + Lipoyl-AMP in the cytosol_0. ATP:lipoate adenylyltransferase (EC 2.7.7.63), encoded by Vibrio_splendidus_S43_bc38__testmultiplegenomes.RAST.CDS.4468.
Subsystem: Lipoic acid metabolism

- H2O + L-Ascorbate 6-phosphate → 3-keto-L-gulonate-6-phosphate in the cytosol_0. L-ascorbate 6-phosphate lactonase (EC 3.1.1.-), encoded by Vibrio_splendidus_S43_bc38__testmultiplegenomes.RAST.CDS.4528.
Subsystem: Ascorbate and aldarate metabolism

- NADH + O2 + 2 H+ + SALC → H2O + NAD + CO2 + Catechol in the cytosol_0. salicylate NADH oxygen oxidoreductase 1 hydroxylating decarboxylating (EC 1.14.13.1), encoded by Vibrio_splendidus_S43_bc38__testmultiplegenomes.RAST.CDS.4782.
Subsystem: Dioxin degradation

- Isopentenyldiphosphate + Farnesyldiphosphate → PPi + H+ + trans,trans,cis-Geranylgeranyl diphosphate in the cytosol_0. Farnesyl diphosphate Isopentenyl diphosphate farnesyl cistransferase (EC 2.5.1.-), encoded by Vibrio_splendidus_S43_bc38__testmultiplegenomes.RAST.CDS.730.
Subsystem: rubber biosynthesis

- H2O + L-Tryptophan → NH3 + Pyruvate + indol in the cytosol_0. L tryptophan indole lyase deaminating pyruvate forming (EC 4.1.99.1), encoded by Vibrio_splendidus_S43_bc38__testmultiplegenomes.RAST.CDS.1362.
- 2-Amino-3-carboxymuconate semialdehyde → H2O + Quinolinate in the cytosol_0. rxn02989, encoded by unknown gene.
Subsystem: Tryptophan metabolism

- ADP-L-glycero-D-manno-heptose + 3 H+ + kdo2-lipid a → heptosyl-kdo2-lipidA + ADP in the cytosol_0. heptosyltransferase I (LPS core synthesis) (EC 2.4.-.-), encoded by unknown gene.
- ADP-L-glycero-D-manno-heptose + heptosyl-kdo2-lipidA ⇌ ADP + heptosyl-heptosyl-kdo2-lipidA in the cytosol_0. heptosyltransferase II (LPS core synthesis) (EC 2.-.-.-), encoded by Vibrio_splendidus_S43_bc38__testmultiplegenomes.RAST.CDS.3094.
Subsystem: Lipid A-core biosynthesis (E. coli K-12)

- Phosphoenolpyruvate + Glycerone ⇌ Pyruvate + Glycerone-phosphate in the cytosol_0. Phosphoenolpyruvate:glycerone phosphotransferase (EC 2.7.1.121), encoded by Vibrio_splendidus_S43_bc38__testmultiplegenomes.RAST.CDS.808.
Subsystem: glycerol degradation V

- NADP + S-(Hydroxymethyl)glutathione ⇌ NADPH + H+ + S-Formylglutathione in the cytosol_0. S-(hydroxymethyl)glutathione:NADP+ oxidoreductase (EC 1.1.1.284), encoded by Vibrio_splendidus_S43_bc38__testmultiplegenomes.RAST.CDS.4063.
Subsystem: formaldehyde oxidation II (glutathione-dependent)

- NAD + 6-Phospho-D-gluconate → NADH + CO2 + D-Ribulose5-phosphate in the cytosol_0. rxn11040 (EC 1.1.1.343, 1.1.1.44), encoded by Vibrio_splendidus_S43_bc38__testmultiplegenomes.RAST.CDS.3826 or Vibrio_splendidus_S43_bc38__testmultiplegenomes.RAST.CDS.1441.
Subsystem: heterolactic fermentation

- L-Alanine ⇌ D-Alanine in the cytosol_0. alanine racemase (EC 5.1.1.1), encoded by Vibrio_splendidus_S43_bc38__testmultiplegenomes.RAST.CDS.2981 or (Vibrio_splendidus_S43_bc38__testmultiplegenomes.RAST.CDS.2051 or Vibrio_splendidus_S43_bc38__testmultiplegenomes.RAST.CDS.3466).
- ATP + 2 D-Alanine → ADP + Phosphate + H+ + Ala-Ala in the cytosol_0. D-AlanineD-Alanine ligase (ADP-forming) (EC 6.3.2.4), encoded by Vibrio_splendidus_S43_bc38__testmultiplegenomes.RAST.CDS.3419.
Subsystem: D-Alanine metabolism

- H2O + strcoa → CoA + H+ + ocdca in the cytosol_0. Stearoyl CoA hydrolase (EC 3.1.2.2), encoded by Vibrio_splendidus_S43_bc38__testmultiplegenomes.RAST.CDS.2343.
Subsystem: Biosynthesis of unsaturated fatty acids

- Isopentenyldiphosphate + Geranylgeranyl diphosphate → PPi + H+ + pendp in the cytosol_0. geranylgeranyl diphosphate isopentenyl diphosphate transtransferase (EC 2.5.1.81), encoded by Vibrio_splendidus_S43_bc38__testmultiplegenomes.RAST.CDS.2891.
Subsystem: ophiobolin F biosynthesis

- UDP-N-acetylglucosamine + Undecaprenylphosphate ⇌ UMP + Undecaprenyl diphospho N-acetyl-glucosamine in the cytosol_0. UDP N acetyl D glucosamine undecaprenyl phosphate N acetyl D glucosamine phosphotransferase (EC 2.7.8.33), encoded by Vibrio_splendidus_S43_bc38__testmultiplegenomes.RAST.CDS.3050.
Subsystem: enterobacterial common antigen biosynthesis

- H+ + 4-Carboxymuconolactone → CO2 + 3-oxoadipate-enol-lactone in the cytosol_0. 4-Carboxymuconolactone carboxy-lyase (EC 4.1.1.44), encoded by Vibrio_splendidus_S43_bc38__testmultiplegenomes.RAST.CDS.4094.
- H2O + 3-oxoadipate-enol-lactone → H+ + 3-Oxoadipate in the cytosol_0. 4-Carboxymethylbut-3-en-4-olide enol-lactonohydrolase (EC 3.1.1.24), encoded by Vibrio_splendidus_S43_bc38__testmultiplegenomes.RAST.CDS.1920 or Vibrio_splendidus_S43_bc38__testmultiplegenomes.RAST.CDS.1917 or Vibrio_splendidus_S43_bc38__testmultiplegenomes.RAST.CDS.2849 or Vibrio_splendidus_S43_bc38__testmultiplegenomes.RAST.CDS.3627.
Subsystem: Benzoate degradation

- ATP + CoA + ocdca → PPi + AMP + H+ + strcoa in the cytosol_0. acyl coenzyme A ligase (EC 6.2.1.3), encoded by Vibrio_splendidus_S43_bc38__testmultiplegenomes.RAST.CDS.605 or Vibrio_splendidus_S43_bc38__testmultiplegenomes.RAST.CDS.2865 or Vibrio_splendidus_S43_bc38__testmultiplegenomes.RAST.CDS.3361 or Vibrio_splendidus_S43_bc38__testmultiplegenomes.RAST.CDS.882.
- ATP + CoA + Myristic acid → PPi + AMP + H+ + Myristoyl-CoA in the cytosol_0. acyl coenzyme A ligase (EC 6.2.1.3), encoded by Vibrio_splendidus_S43_bc38__testmultiplegenomes.RAST.CDS.605 or Vibrio_splendidus_S43_bc38__testmultiplegenomes.RAST.CDS.882 or Vibrio_splendidus_S43_bc38__testmultiplegenomes.RAST.CDS.2865 or Vibrio_splendidus_S43_bc38__testmultiplegenomes.RAST.CDS.3361.
Subsystem: long-chain fatty acid activation

- H2O + 2-Oxepanone ⇌ H+ + 6-Hydroxyhexanoate in the cytosol_0. epsilon-Caprolactone lactonohydrolase (EC 3.1.1.-, 3.1.1.17), encoded by Vibrio_splendidus_S43_bc38__testmultiplegenomes.RAST.CDS.2274.
Subsystem: Caprolactam degradation

- L-Ascorbate [extracellular_0] + Phosphoenolpyruvate [cytosol_0] ⇌ Pyruvate [cytosol_0] + L-Ascorbate 6-phosphate [cytosol_0]. L-ascorbate transport via PEP:Pyr PTS (periplasm), encoded by Vibrio_splendidus_S43_bc38__testmultiplegenomes.RAST.CDS.4530 or Vibrio_splendidus_S43_bc38__testmultiplegenomes.RAST.CDS.4530 or Vibrio_splendidus_S43_bc38__testmultiplegenomes.RAST.CDS.4531.
Subsystem: L-ascorbate degradation I (bacterial, anaerobic)

- NADH + 2 H+ + beta-Alanine ⇌ H2O + NAD + 3-Aminopropanal in the cytosol_0. 3 aminopropanal NAD plus oxidoreductase (EC 1.2.1.-, 1.2.1.19, 1.2.1.3), encoded by Vibrio_splendidus_S43_bc38__testmultiplegenomes.RAST.CDS.4402 or Vibrio_splendidus_S43_bc38__testmultiplegenomes.RAST.CDS.1321 or Vibrio_splendidus_S43_bc38__testmultiplegenomes.RAST.CDS.4035 or Vibrio_splendidus_S43_bc38__testmultiplegenomes.RAST.CDS.4068.
- ATP + beta-Alanine + Pantoate → PPi + AMP + 2 H+ + PAN in the cytosol_0. Pantoate beta alanine ligase AMP forming (EC 6.3.2.1), encoded by Vibrio_splendidus_S43_bc38__testmultiplegenomes.RAST.CDS.518.
Subsystem: beta-Alanine metabolism

- H2O + 4-Nitrophenyl phosphate → Phosphate + PNP in the cytosol_0. 4-Nitrophenyl phosphate phosphohydrolase (EC 3.1.3.1, 3.1.3.2, 3.1.3.41), encoded by Vibrio_splendidus_S43_bc38__testmultiplegenomes.RAST.CDS.923 or Vibrio_splendidus_S43_bc38__testmultiplegenomes.RAST.CDS.3562 or Vibrio_splendidus_S43_bc38__testmultiplegenomes.RAST.CDS.3561 or Vibrio_splendidus_S43_bc38__testmultiplegenomes.RAST.CDS.3998.
Subsystem: Aminobenzoate degradation

- S-Dihydroorotate + Ubiquinone-8 → Orotate + Ubiquinol-8 in the cytosol_0. S dihydroorotate quinone oxidoreductase (EC 1.3.3.1, 1.3.5.2), encoded by Vibrio_splendidus_S43_bc38__testmultiplegenomes.RAST.CDS.1522.
Subsystem: superpathway of histidine, purine, and pyrimidine biosynthesis

- ATP + Decanoate + ACP → PPi + AMP + H+ + Decanoyl-ACP in the cytosol_0. acyl-[acyl-carrier-protein] synthetase  (n-C10:0) (EC 6.2.1.20), encoded by Vibrio_splendidus_S43_bc38__testmultiplegenomes.RAST.CDS.2352 or (Vibrio_splendidus_S43_bc38__testmultiplegenomes.RAST.CDS.2483 or Vibrio_splendidus_S43_bc38__testmultiplegenomes.RAST.CDS.1024 or Vibrio_splendidus_S43_bc38__testmultiplegenomes.RAST.CDS.2484).
Subsystem: 9-decynoate biosynthesis

- L-alanine-D-glutamate ⇌ L-alanine-L-glutamate in the cytosol_0. L-alanyl-gamma-glutamate epimerase (EC 5.1.1.-, 5.1.1.20), encoded by Vibrio_splendidus_S43_bc38__testmultiplegenomes.RAST.CDS.4015.
Subsystem: muropeptide degradation

- ATP + Formate + GAR → ADP + Phosphate + H+ + N-Formyl-GAR in the cytosol_0. glycinamide ribonucleotide transformylase (EC 2.1.2.-), encoded by Vibrio_splendidus_S43_bc38__testmultiplegenomes.RAST.CDS.1826.
Subsystem: superpathway of purine nucleotides de novo biosynthesis II

- ATP + CoA + Propionate → PPi + AMP + H+ + Propionyl-CoA in the cytosol_0. Propanoate:CoA ligase (AMP-forming) (EC 6.2.1.1, 6.2.1.17), encoded by Vibrio_splendidus_S43_bc38__testmultiplegenomes.RAST.CDS.1481.
Subsystem: beta-alanine biosynthesis II

- 2 H+ + 4-Amino-2-methyl-5-diphosphomethylpyrimidine + (2R,5Z)-4-methyl-5-[2-(phosphonatooxy)ethylidene]-2,5-dihydro-1,3-thiazole-2-carboxylate → CO2 + PPi + Thiamine phosphate in the cytosol_0. thiamin phosphate synthase (EC 2.5.1.3), encoded by Vibrio_splendidus_S43_bc38__testmultiplegenomes.RAST.CDS.26 or Vibrio_splendidus_S43_bc38__testmultiplegenomes.RAST.CDS.4830.
Subsystem: thiamine diphosphate biosynthesis I (E. coli)

- H2O + H+ + (4-amino-2-methylpyrimidin-5-yl)methanaminium ⇌ NH3 + Toxopyrimidine in the cytosol_0. 4-amino-5-aminomethyl-2-methylpyrimidine aminohydrolase (EC 3.5.99.2), encoded by Vibrio_splendidus_S43_bc38__testmultiplegenomes.RAST.CDS.4827.
Subsystem: base-degraded thiamine salvage

- 2 H2O + H+ + (2R,5Z)-4-methyl-5-[2-(phosphonatooxy)ethylidene]-2,5-dihydro-1,3-thiazole-2-carboxylate + C-terminal Gly-Gly residue → 1-deoxy-D-xylulose5-phosphate + Iminoglycine + C-terminal Gly-NH-CH(2)-C(O)SH residue in the cytosol_0. thiazole synthase (EC 2.8.1.10), encoded by Vibrio_splendidus_S43_bc38__testmultiplegenomes.RAST.CDS.29.
Subsystem: thiazole biosynthesis II (aerobic bacteria)

- H+ + Molybdopterin + Mo-molybdopterin ⇌ H2O + bis(molybdenum cofactor) in the cytosol_0. rxn41683_c0, encoded by Vibrio_splendidus_S43_bc38__testmultiplegenomes.RAST.CDS.1587.
- 2 GTP + bis(molybdenum cofactor) ⇌ 2 PPi + bis(guanylyl molybdopterin) cofactor in the cytosol_0. rxn44539_c0 (EC 2.7.7.77), encoded by Vibrio_splendidus_S43_bc38__testmultiplegenomes.RAST.CDS.1587.
Subsystem: bis(guanylyl molybdenum cofactor) biosynthesis

- H2O2 + 2-Oxo-6-aminocaproate → H2O + CO2 + 5-Aminopentanoate in the cytosol_0. RXN-8243, encoded by unknown gene.
Subsystem: L-lysine degradation VII

- FMNH2 + DMAP ⇌ Phosphate + 3,3,4,5-tetramethyl-7-[(2S,3S,4R)-2,3,4-trihydroxy-5-(phosphonatooxy)pentyl]-2,3-dihydro-1H,7H-naphtho[1,8-fg]pteridine-9,11(8H,10H)-dione in the cytosol_0. rxn46694_c0 (EC 2.5.1.129), encoded by Vibrio_splendidus_S43_bc38__testmultiplegenomes.RAST.CDS.329.
Subsystem: prenylated FMNH2 biosynthesis

- L-Lysine + 8-Amino-7-oxononanoate ⇌ 7-8-Diaminononanoate + Allysine in the cytosol_0. L-lysine:8-amino-7-oxononanoate aminotransferase (EC 2.6.1.105), encoded by Vibrio_splendidus_S43_bc38__testmultiplegenomes.RAST.CDS.2168.
Subsystem: biotin biosynthesis II

- NADPH + S-Adenosyl-L-methionine + L-Tyrosine ⇌ NADP + L-Methionine + p-Cresol + 5'-Deoxyadenosine + Iminoglycine in the cytosol_0. rxn42709_c0 (EC 4.1.99.19), encoded by Vibrio_splendidus_S43_bc38__testmultiplegenomes.RAST.CDS.30.
Subsystem: thiazole biosynthesis I (facultative anaerobic bacteria)

- GTP + Mo-molybdopterin ⇌ PPi + MGD in the cytosol_0. MobA (EC 2.7.7.77), encoded by Vibrio_splendidus_S43_bc38__testmultiplegenomes.RAST.CDS.1587.
Subsystem: guanylyl molybdenum cofactor biosynthesis

- NAD + CoA + Pyruvate → NADH + CO2 + Acetyl-CoA in the cytosol_0. pyruvate:NAD+ 2-oxidoreductase (CoA-acetylating) (EC 1.2.1.-, 1.2.1.M10, 1.2.4.1), encoded by Vibrio_splendidus_S43_bc38__testmultiplegenomes.RAST.CDS.220 or Vibrio_splendidus_S43_bc38__testmultiplegenomes.RAST.CDS.509 or Vibrio_splendidus_S43_bc38__testmultiplegenomes.RAST.CDS.511 or Vibrio_splendidus_S43_bc38__testmultiplegenomes.RAST.CDS.510.
Subsystem: pyruvate fermentation to acetate and lactate I

- H2O + H+ + 5-Methylthioadenosine → NH3 + 5'-Deoxy-5'-methylthioinosine in the cytosol_0. S methyl 5 thioadenosine amidohydrolase (EC 3.5.4.31), encoded by Vibrio_splendidus_S43_bc38__testmultiplegenomes.RAST.CDS.4115 or Vibrio_splendidus_S43_bc38__testmultiplegenomes.RAST.CDS.2989.
Subsystem: S-methyl-5'-thioadenosine degradation III

- H2O [cytosol_0] + ATP [cytosol_0] + tungstate [extracellular_0] → ADP [cytosol_0] + Phosphate [cytosol_0] + H+ [cytosol_0] + tungstate [cytosol_0]. tungstate transport via ABC system (periplasm) (EC 7.3.2.g), encoded by Vibrio_splendidus_S43_bc38__testmultiplegenomes.RAST.CDS.1586 or Vibrio_splendidus_S43_bc38__testmultiplegenomes.RAST.CDS.1585 or Vibrio_splendidus_S43_bc38__testmultiplegenomes.RAST.CDS.1584.
Subsystem: bis(tungstenpterin) cofactor biosynthesis

- H2O + 1-Hydroxy-2-methyl-2-butenyl 4-diphosphate + Oxidized-flavodoxins ⇌ 2 H+ + 2-C-methyl-D-erythritol2-4-cyclodiphosphate + Reduced-flavodoxins in the cytosol_0. rxn43581_c0 (EC 1.17.7.3), encoded by Vibrio_splendidus_S43_bc38__testmultiplegenomes.RAST.CDS.2656.
Subsystem: methylerythritol phosphate pathway I

- Octanoyl-ACP + Gcv-H ⇌ H+ + ACP + N(6)-octanoyl-L-lysine residue in the cytosol_0. octanoyl:GcvH transferase (EC 2.3.1.181), encoded by Vibrio_splendidus_S43_bc38__testmultiplegenomes.RAST.CDS.2547.
Subsystem: lipoate biosynthesis and incorporation III (Bacillus)

- Phosphate + Maltotetraose → Glucose-1-phosphate + Amylotriose in the cytosol_0. maltodextrin phosphorylase (EC 2.4.1.1), encoded by Vibrio_splendidus_S43_bc38__testmultiplegenomes.RAST.CDS.4571.
Subsystem: glycogen degradation I

- 2 Fe2+ + NAD + H+ ⇌ 2 fe3 + NADH in the cytosol_0. Fe2 plus NAD plus oxidoreductase (EC 1.16.1.7), encoded by unknown gene.
Subsystem: iron reduction and absorption